Organism: Sequoiadendron giganteum
Source: MapMan bin assignment (PLAZA 5.0)

Genes assigned to this bin (1):
- SEGI_37406

MapMan bin: Photosynthesis > photophosphorylation > photosystem II > assembly > assembly factor (Psb32)
Identifier: 1.1.1.3.12
Parent bin: Photosynthesis > photophosphorylation > photosystem II > assembly
